Cytoskeleton organisation
Salvia bowleyana, MapMan bin assignment (PLAZA 5.0)

Identifier: 20
Child terms with annotated genes: Cytoskeleton organisation > microtubular network (104); Cytoskeleton organisation > microfilament network (103); Cytoskeleton organisation > actin and tubulin folding (26); Cytoskeleton organisation > nuclear dynamics (12); Cytoskeleton organisation > plastid movement (10); Cytoskeleton organisation > cytoskeleton-plasma membrane-cell wall interface (8); Cytoskeleton organisation > endoplasmic reticulum-cytoskeleton-plasma membrane interface (7)

Cytoskeleton organisation > microtubular network (104):
SalBow4G2427, SalBow6G5026, SalBow1G6387, SalBow3G2091, SalBow8G5044, SalBow2G3460, SalBow7G2156, SalBow7G1478, SalBow8G3618, SalBow1G6066, SalBow1G5248, SalBow2G1299, SalBow1G3871, SalBow6G6583, SalBow6G3141, SalBow1G2960, SalBow6G5829, SalBow3G1273, SalBow2G3643, SalBow3G0448, SalBow1G0626, SalBow6G1982, SalBow2G2423, SalBow4G1089, SalBow1G7706,
SalBow6G5380, SalBow1G2267, SalBow6G3399, SalBow3G3600, SalBow2G0784, SalBow1G0671, SalBow5G1291, SalBow8G2235, SalBow8G4088, SalBow3G2106, SalBow5G3088, SalBow2G2777, SalBow1G5487, SalBow4G2006, SalBow7G0427, SalBow5G4210, SalBow1G7820, SalBow1G1221, SalBow4G0859, SalBow6G0811, SalBow4G1960, SalBow7G1427, SalBow8G0276, SalBow3G4384, SalBow1G4717,
SalBow1G4904, SalBow2G2964, SalBow4G1992, SalBow8G1168, SalBow1G7410, SalBow5G3607, SalBow6G1429, SalBow3G2400, SalBow5G0045, SalBow4G3239, SalBow2G2989, SalBow6G3043, SalBow8G4592, SalBow8G4950, SalBow3G3427, SalBow7G3380, SalBow1G5811, SalBow4G2429, SalBow8G1442, SalBow4G1468, SalBow4G1455, SalBow8G5192, SalBow6G0807, SalBow2G1545, SalBow7G1657,
SalBow3G1674, SalBow6G4102, SalBow4G2688, SalBow5G1070, SalBow3G3742, SalBow1G2342, SalBow6G2995, SalBow7G3268, SalBow6G5693, SalBow4G1516, SalBow1G7977, SalBow4G2482, SalBow7G1353, SalBow6G3333, SalBow5G0277, SalBow6G0575, SalBow8G1882, SalBow7G1808, SalBow6G2463, SalBow8G2986, SalBow1G7520, SalBow6G3617, SalBow6G3691, SalBow5G4642, SalBow7G4148,
SalBow5G4695, SalBow3G0765, SalBow3G2412, SalBow6G4493

Cytoskeleton organisation > microfilament network (103):
- SalBow1G0465
- SalBow1G0677
- SalBow1G1295
- SalBow1G2104
- SalBow1G2788
- SalBow1G4852
- SalBow1G5414
- SalBow1G5483
- SalBow1G6240
- SalBow1G6382
- SalBow1G6526
- SalBow2G0229
- SalBow2G0267
- SalBow2G1077
- SalBow2G1384
- SalBow2G2377
- SalBow2G2438
- SalBow2G3219
- SalBow2G3437
- SalBow2G3495
- SalBow2G3587
- SalBow3G0380
- SalBow3G0552
- SalBow3G0633
- SalBow3G0718
- SalBow3G0751
- SalBow3G1194
- SalBow3G1258
- SalBow3G1336
- SalBow3G1720
- SalBow3G1858
- SalBow3G2185
- SalBow3G2261
- SalBow3G2533
- SalBow3G3290
- SalBow3G3668
- SalBow3G4208
- SalBow3G4264
- SalBow4G0020
- SalBow4G0304
- SalBow4G0308
- SalBow4G0324
- SalBow4G0628
- SalBow4G0668
- SalBow4G0921
- SalBow4G1266
- SalBow4G1501
- SalBow4G1624
- SalBow4G1735
- SalBow4G2049
- SalBow4G2392
- SalBow4G2817
- SalBow4G2942
- SalBow4G3043
- SalBow4G3119
- SalBow4G3282
- SalBow5G0231
- SalBow5G0414
- SalBow5G0498
- SalBow5G0655
- SalBow5G0712
- SalBow5G1773
- SalBow5G2915
- SalBow5G4903
- SalBow5G5141
- SalBow5G5144
- SalBow5G5303
- SalBow5G5539
- SalBow6G0296
- SalBow6G0502
- SalBow6G0633
- SalBow6G1616
- SalBow6G2364
- SalBow6G2372
- SalBow6G2481
- SalBow6G2632
- SalBow6G2766
- SalBow6G3134
- SalBow6G3616
- SalBow6G3684
- SalBow6G4306
- SalBow6G4601
- SalBow6G4688
- SalBow6G5543
- SalBow6G6069
- SalBow6G6569
- SalBow6G7083
- SalBow6G7262
- SalBow7G0462
- SalBow7G0891
- SalBow7G1408
- SalBow7G1495
- SalBow7G2282
- SalBow7G2421
- SalBow7G2659
- SalBow8G2147
- SalBow8G2324
- SalBow8G2353
- SalBow8G2632
- SalBow8G3018
- SalBow8G4500
- SalBow8G4889
- SalBow8G5100

Cytoskeleton organisation > actin and tubulin folding (26):
- SalBow1G0952
- SalBow1G4025
- SalBow1G7661
- SalBow1G8202
- SalBow2G0865
- SalBow2G1105
- SalBow2G1192
- SalBow3G1001
- SalBow3G1738
- SalBow3G3584
- SalBow5G2618
- SalBow5G2739
- SalBow5G3250
- SalBow5G3863
- SalBow5G4978
- SalBow5G5434
- SalBow6G1076
- SalBow6G2287
- SalBow6G3216
- SalBow7G4497
- SalBow7G4677
- SalBow8G1634
- SalBow8G2690
- SalBow8G3614
- SalBow8G4259
- SalBow8G4293

Cytoskeleton organisation > nuclear dynamics (12):
- SalBow1G5670
- SalBow8G1693
- SalBow1G6161
- SalBow4G3316
- SalBow8G4661
- SalBow3G2766
- SalBow1G0001
- SalBow6G1268
- SalBow1G0101
- SalBow1G7163
- SalBow8G4999
- SalBow7G1246

Cytoskeleton organisation > plastid movement (10):
- SalBow1G1264
- SalBow1G6755
- SalBow3G3699
- SalBow5G1291
- SalBow7G0921
- SalBow7G1312
- SalBow7G4484
- SalBow8G1547
- SalBow8G4627
- SalBow8G5562

Cytoskeleton organisation > cytoskeleton-plasma membrane-cell wall interface (8):
- SalBow1G5021
- SalBow3G1146
- SalBow5G5572
- SalBow1G0930
- SalBow8G0128
- SalBow4G2581
- SalBow3G3788
- SalBow5G5721

Cytoskeleton organisation > endoplasmic reticulum-cytoskeleton-plasma membrane interface (7):
SalBow2G1008, SalBow3G0718, SalBow5G3708, SalBow5G4897, SalBow5G5281, SalBow6G6363, SalBow6G6790
